One subsystem of EMBL GEMs Chryseobacterium aquaticum KCTC 12483, a genome-scale metabolic model of Chryseobacterium aquaticum KCTC 12483: 21 reactions and 6 genes.
The model file names no subsystems; reactions are grouped by the subsystem or pathway that their identifiers have in BiGG, VMH, KEGG or MetaCyc, so a group may be only a fragment of its pathway.

- 1,4-alpha-D-glucan [extracellular space] → 1,4-alpha-D-glucan [periplasm]. 1,4-alpha-D-glucan transport via diffusion (extracellular to periplasm) irreversible (EC 2.4.1.161), no gene assigned.
- 3-Oxoadipate [extracellular space] ⇌ 3-Oxoadipate [periplasm]. 3OXOADPt LPAREN ex RPAREN, no gene assigned.
- 4-Hydroxybenzaldehyde [extracellular space] ⇌ 4-Hydroxybenzaldehyde [periplasm]. 4-hydroxybenzaldehyde transport via diffusion (extracellular to periplasm), encoded by WP_056015775.1.
- Arsenate [extracellular space] ⇌ Arsenate [periplasm]. Arsenate transporter (extracellular to periplasm), encoded by WP_056015775.1.
- Butanol [extracellular space] ⇌ Butanol [periplasm]. Butanol transport via diffusion (extracellular to periplasm), encoded by WP_056015775.1.
- Benzoate [extracellular space] ⇌ Benzoate [periplasm]. Benzoate transport via diffusion (extracellular to periplasm), encoded by WP_056015775.1.
- Deoxyadenosine [extracellular space] ⇌ Deoxyadenosine [periplasm]. Deoxyadenosine transport via diffusion (extracellular to periplasm), no gene assigned.
- Deoxycytidine [extracellular space] ⇌ Deoxycytidine [periplasm]. Deoxycytidine transport via diffusion (extracellular to periplasm), no gene assigned.
- Deoxyuridine [extracellular space] ⇌ Deoxyuridine [periplasm]. Deoxyuridine transport via diffusion (extracellular to periplasm), no gene assigned.
- Guanine [extracellular space] ⇌ Guanine [periplasm]. Guanine transport via diffusion (extracellular to periplasm), encoded by WP_056015775.1.
- 4-Hydroxyphenylacetate [extracellular space] ⇌ 4-Hydroxyphenylacetate [periplasm]. 4-hydroxyphenylacetate transport via diffusion (extracellular to periplasm), encoded by WP_056012674.1.
- Isobutyrate [extracellular space] ⇌ Isobutyrate [periplasm]. Isobutyrate transport via diffusion (extracellular to periplasm), encoded by WP_056015775.1.
- KDO(2)-lipid IV(A) [periplasm] → KDO(2)-lipid IV(A) [extracellular space]. KDO(2)-lipid IV A transport via vector (periplasm to extracellular), no gene assigned.
- Oxalate [extracellular space] ⇌ Oxalate [periplasm]. Oxalate:Formate antiporter (extracellular to periplasm), encoded by WP_056015775.1.
- Protoheme [periplasm] → Protoheme [extracellular space]. Protoheme transport irreversible out via diffusion (periplasm to extracellular), no gene assigned.
- H+ [periplasm] + Salmochelin-S4-Fe-III [extracellular space] → H+ [cytosol] + Salmochelin-S4-Fe-III [periplasm]. Salmochelin S4 Fe III transport via ton system extracellular, no gene assigned.
- Toluene [extracellular space] ⇌ Toluene [periplasm]. Toluene  outer membrane porin transport, encoded by WP_056015775.1.
- Novobiocin [extracellular space] ⇌ Novobiocin [periplasm]. Novobiocin transport via diffusion (extracellular to periplasm), spontaneous (no gene).
- H+ [periplasm] + Novobiocin [periplasm] → H+ [cytosol] + Novobiocin [extracellular space]. Novobiocin transport via TolC system, encoded by (WP_056014228.1 and WP_056014821.1 and WP_056017470.1) or (WP_056014821.1 and WP_056016661.1 and WP_056017470.1).
- Rifampin [extracellular space] ⇌ Rifampin [periplasm]. Rifampin transport via diffusion (extracellular to periplasm), spontaneous (no gene).
- H+ [periplasm] + Rifampin [periplasm] → H+ [cytosol] + Rifampin [extracellular space]. Rifampin transport via TolC system, encoded by (WP_056014228.1 and WP_056014821.1 and WP_056017470.1) or (WP_056014821.1 and WP_056016661.1 and WP_056017470.1).

Genes: WP_056015775.1, WP_056012674.1, WP_056014228.1, WP_056014821.1, WP_056017470.1, WP_056016661.1

Subsystem: Transport, Outer Membrane